Pantothenate and CoA biosynthesis in unclassified Clostridiales 5 (metagenomic species pangenome msp_0723)
Subsystem of Gut microbiome atlas model msp_0723, a genome-scale metabolic model of unclassified Clostridiales 5 (metagenomic species pangenome msp_0723). It holds 9 reactions.
The model file names no subsystems; reactions are grouped by the subsystem or pathway that their identifiers have in BiGG, VMH, KEGG or MetaCyc, so a group may be only a fragment of its pathway.

1. 2-Acetolactate pyruvate-lyase (carboxylating) (rxn00003), EC 2.2.1.6, 4.1.3.18
   2 Pyruvate + H+ -> CO2 + ALCTT  (cytosol)

2. 2,3-Dihydroxy-3-methylbutanoate:NADP+ oxidoreductase (isomerizing) (rxn02186), EC 1.1.1.86
   NADPH + H+ + ALCTT -> NADP + 2,3-Dihydroxy-isovalerate  (cytosol)

3. ATP:pantothenate 4'-phosphotransferase (rxn02128), EC 2.7.1.33, 2.7.1.34
   ATP + Pantetheine -> ADP + Phosphopantetheine  (cytosol)

4. ATP:pantetheine-4'-phosphate adenylyltransferase (rxn02175), EC 2.7.7.3
   ATP + Phosphopantetheine <-> PPi + Dephospho-CoA  (cytosol)

5. ATP:dephospho-CoA 3'-phosphotransferase (rxn00100), EC 2.7.1.24
   ATP + Dephospho-CoA -> ADP + CoA  (cytosol)

6. ATP:pantothenate 4'-phosphotransferase (rxn03047), EC 2.7.1.33
   ATP + N-Pantothenoylcysteine <-> ADP + (R)-4'-Phosphopantothenoyl-L-cysteine  (cytosol)

7. N-[(R)-4'-Phosphopantothenoyl]-L-cysteine carboxy-lyase (rxn02341), EC 4.1.1.36
   H+ + (R)-4'-Phosphopantothenoyl-L-cysteine -> CO2 + Phosphopantetheine  (cytosol)

8. CoA:apo-[acyl-carrier-protein] pantetheinephosphotransferase (rxn06023), EC 2.7.8.7
   CoA + apo-ACP -> Adenosine 3-5-bisphosphate + ACP  (cytosol)

9. ATP:pantothenate 4'-phosphotransferase (rxn12510), EC 2.7.1.33
   ATP + PAN -> ADP + 4-phosphopantothenate  (cytosol)